One subsystem of EMBL GEMs Rhodospira trueperi ATCC 700224, a genome-scale metabolic model of Rhodospira trueperi ATCC 700224: 5 reactions and 3 genes.
The model file names no subsystems; reactions are grouped by the subsystem or pathway that their identifiers have in BiGG, VMH, KEGG or MetaCyc, so a group may be only a fragment of its pathway.

- 2-Oxoglutarate + L-Glutamine + 2 H+ + 2 Reduced ferredoxin -> 2 L-Glutamate + 2 Oxidized ferredoxin in the cytosol. L-glutamate ferredoxin oxidoreductase (EC 1.4.7.1), encoded by WP_092787201.1.
- CO2 + 5,10-Methylenetetrahydrofolate + NADH + Ammonium -> Glycine + NAD+ + 5,6,7,8-Tetrahydrofolate in the cytosol. GLYCL 2 (EC 2.1.2.10), encoded by WP_092781030.1 or WP_092783828.1.
- Menaquinol 8 [cytosol] + Nitrate [periplasm] -> Menaquinone 8 [cytosol] + H2O [periplasm] + Nitrite [periplasm]. Nitrate reductase (Menaquinol-8) (periplasm) (EC 1.7.99.4), no gene assigned.
- 3 Ubiquinol-8 [cytosol] + 2 H+ [periplasm] + Nitrite [periplasm] -> 3 Ubiquinone-8 [cytosol] + 2 H2O [periplasm] + Ammonium [periplasm]. Nitrite Reductase (Ubiquinole-8, periplasm), no gene assigned.
- 4 H+ [cytosol] + Nitrate [cytosol] + 2 Ferrocytochrome C [cytosol] -> H2O [cytosol] + Nitrite [cytosol] + 2 H+ [periplasm] + 2 Ferricytochrome c [cytosol]. Nitrate reductase (Cytochrome c) periplasmic, no gene assigned.

Subsystem: Nitrogen metabolism